Xenobiotics metabolism in Bacillus cereus subsp cytotoxis NVH 391 98
Subsystem of AGORA2 Bacillus cereus subsp cytotoxis NVH 391 98, a genome-scale metabolic model of Bacillus cereus subsp cytotoxis NVH 391 98, version 2.01. It holds 56 reactions and 32 genes.

1. alcophosphamide:NAD+ oxidoreductase
   Aldophosphamide + H+ + NADH <=> Alcophosphamide + NAD+  (cytosol)
   Genes: adhP or BCER98_RS08395 or BCER98_RS08485 or BCER98_RS09915 or BCER98_RS07755

2. benzene-1,4-dicarboxylate, NADH:oxygen oxidoreductase
   1,4-Benzenedicarboxylic acid + H+ + NADH + O2 => (3S,4R)-3,4-Dihydroxycyclohexa-1,5-diene-1,4-dicarboxylate + NAD+  (cytosol)
   Genes: hmpA

3. 2-carboxybenzaldehyde dehydrogenase
   H2O + NAD+ + o-Formylbenzoic acid <=> 2 H+ + NADH + Phthalate  (cytosol)
   Genes: asd or asd

4. Cyclohexylamine:oxygen oxidoreductase (deaminating)
   Cyclohexylamine + H2O + O2 => Cyclohexanone + Hydrogen peroxide + Ammonium  (cytosol)
   Genes: nadB or nadB

5. cyclohexane-1,2-dione acylhydrolase (decyclizing)
   6-Oxohexanoate + H+ <=> Cyclohexan-1,2-dione + H2O  (cytosol)
   Genes: BCER98_RS01320 or BCER98_RS01320

6. Acetyl-CoA:chloramphenicol O3-acetyltransferase
   Acetyl-CoA + Chloramphenicol <=> Chloramphenicol 3-acetate + CoA  (cytosol)
   Genes: BCER98_RS17155 or BCER98_RS17155

7. Chlorobenzene Reductase
   H+ + Monochlorobenzene + NADH + O2 => 3-Chloro-cis-1,2-dihydroxycyclohexa-3,5-diene + NAD+  (cytosol)
   Genes: BCER98_RS04290

8. cis-3-Chloro-2-propene-1-ol:NAD+ oxidoreductase
   cis-3-Chloro-2-propene-1-ol + NAD+ <=> cis-3-Chloroallyl aldehyde + H+ + NADH  (cytosol)
   Genes: BCER98_RS08395 or adhP or BCER98_RS09915 or BCER98_RS07755 or BCER98_RS08485

9. Cyromazine hydrolase
   Cyclopropylmelamine + H2O + H+ <=> N-Cyclopropylammeline + Ammonium  (cytosol)
   Genes: BCER98_RS15390

10. N-Cyclopropylammeline Hydrolase
   N-Cyclopropylammeline + H2O + H+ <=> N-Cyclopropylammelide + Ammonium  (cytosol)
   Genes: BCER98_RS15390

11. N-Cyclopropylammelide Hydrolase
   N-Cyclopropylammelide + H2O + H+ <=> Cyanuric acid + Cyclopropylamine  (cytosol)
   Genes: BCER98_RS15390

12. 9H-carbazole,NADH:oxygen oxidoreductase (2,3-hydroxylating)
   Carbazole + H+ + NADH + O2 => 2-Aminobiphenyl-2,3-diol + NAD+  (cytosol)
   Genes: BCER98_RS04290

13. Dibenzo-p-dioxin Reductase
   Dibenzo-p-dioxin + NADH + O2 => NAD+ + 2,2,3-Trihydroxydiphenylether  (cytosol)
   Genes: BCER98_RS04290

14. Malonyl-CoA:3,4-dichloroaniline N-malonyltransferase
   3,4-Dichloroaniline + Malonyl-CoA <=> N-(3,4-Dichlorophenyl)-malonamate + CoA  (cytosol)
   Genes: BCER98_RS11205 or BCER98_RS11205

15. 1,4-Dichlorobenzene Reductase
   1,4-Dichlorobenzene + H+ + NADH + O2 => 3,6-Dichloro-cis-1,2-dihydroxycyclohexa-3,5-diene + NAD+  (cytosol)
   Genes: BCER98_RS04290

16. Dichloromethane chloride-lyase (chloride-hydrolysing)
   Dichloromethane + H2O <=> 2 Hydrochloric Acid + formaldehyde  (cytosol)
   Genes: BCER98_RS05015

17. formaldehyde:NAD+ oxidoreductase (mycothiol-formylating)
   formaldehyde + Mycothiol + NAD+ <=> H+ + NADH + S-Formylmycothiol  (cytosol)
   Genes: asd or asd

18. 5,6-dihydro-5-fluorouracil amidohydrolase
   5,6-Dihydro-5-fluorouracil + H2O <=> alpha-Fluoro-beta-ureidopropionic acid + H+  (cytosol)
   Genes: BCER98_RS10055 or BCER98_RS08535

19. Dibenzofuran Reductase
   Dibenzofuran + H+ + NADH + O2 => NAD+ + 2,2,3-Trihydroxybiphenyl  (cytosol)
   Genes: BCER98_RS04290

20. 5-deoxy-5-fluorocytidine aminohydrolase
   5-Deoxy-5-fluorocytidine + H2O + H+ <=> 5-Deoxy-5-fluorouridine + Ammonium  (cytosol)
   Genes: folD

21. Ethylbenzene Reductase
   Ethylbenzene + H+ + NADH + O2 => cis-1,2-Dihydro-3-ethylcatechol + NAD+  (cytosol)
   Genes: BCER98_RS04290

22. S-adenosyl-L-methionine:erythromycin-D 3-O-methyltransferase
   S-Adenosyl-L-homocysteine + Erythromycin B + H+ <=> S-Adenosyl-L-methionine + Erythromycin D  (cytosol)
   Genes: BCER98_RS05105 or BCER98_RS05105

23. S-adenosyl-L-methionine:erythromycin-C 3-O-methyltransferase
   S-Adenosyl-L-homocysteine + Erythromycin A + H+ <=> S-Adenosyl-L-methionine + Erythromycin C  (cytosol)
   Genes: BCER98_RS05105 or BCER98_RS05105

24. Fluorobenzene Reductase: NADPH
   Fluorobenzene + H+ + NADH + O2 => 1-Fluorocyclohexadiene-cis,cis-1,2-diol + NAD+  (cytosol)
   Genes: BCER98_RS04290

25. Fluorobenzene Reductase: NADH
   Fluorobenzene + H+ + NADH + O2 => 4-Fluorocyclohexadiene-cis,cis-1,2-diol + NAD+  (cytosol)
   Genes: BCER98_RS04290

26. ATP:5-fluorodeoxyuridine 5-phosphotransferase
   5-Fluorodeoxyuridine + ATP <=> 5-Fluorodeoxyuridine monophosphate + ADP  (cytosol)
   Genes: cysC

27. fluorene,NADH:oxygen oxidoreductase
   Diphenylenemethane + H+ + NADH + O2 => Diphenylene carbinol + H2O + NAD+  (cytosol)
   Genes: BCER98_RS04290

28. 5-fluorouridine monophosphate:diphosphate phospho-alpha-D-ribosyl-transferase
   5-Fluorouracil + H+ + 5-Phospho-alpha-D-ribose 1-diphosphate <=> 5-Fluorouridine monophosphate + Diphosphate  (cytosol)
   Genes: purF or purF

29. ATP:guanidinoethyyl-methyl-phosphate phosphotransferase
   ATP + Guanidinoethyl methyl phosphate <=> ADP + H+ + N-Phosphoguanidinoethyl methyl phosphate  (cytosol)
   Genes: BCER98_RS13635

30. 2-hydroxybiphenyl-2-sulfinate sulfohydrolase
   H2O + 2-(2-Hydroxyphenyl)benzenesulfinate <=> 2-Hydroxybiphenyl + H+ + Sulfite  (cytosol)
   Genes: BCER98_RS13740 or BCER98_RS13740 or BCER98_RS02085

31. 4-Hydroxybenzoylformate carboxy-lyase
   4-Hydroxybenzoylformate + H+ <=> 4-Hydroxybenzaldehyde (iJN746) + CO2  (cytosol)
   Genes: BCER98_RS04300

32. Trichloroethanol:NAD+ Oxidoreductase, EC 1.1.1.1
   Chloral Hydrate + H+ + NADH => Trichloroethanol + H2O + NAD+  (cytosol)
   Genes: BCER98_RS08485 or BCER98_RS07755 or BCER98_RS09915 or adhP or BCER98_RS08395

33. 4-Hydroxymethylsalicylaldehyde: NAD+ Oxidoreductase
   2-Hydroxy-4-hydroxymethyl-benzaldehyde + H2O + NAD+ <=> 4-Hydroxymethylsalicylate + 2 H+ + NADH  (cytosol)
   Genes: asd or asd

34. 1-Hydroxy-2-naphthaldehyde: NAD+ Oxidoreductase
   1-Hydroxy-2-naphthaldehyde + H2O + NAD+ <=> 1-Hydroxy-2-naphthoate + 2 H+ + NADH  (cytosol)
   Genes: asd or asd

35. 4-hydroxy-5-phenyltetrahydro-1,3-oxazin-2-one:NAD+ oxidoreductase
   4-Hydroxy-5-phenyltetrahydro-1,3-oxazin-2-one + NAD+ <=> 5-Phenyl-1,3-oxazinane-2,4-dione + H+ + NADH  (cytosol)
   Genes: BCER98_RS08395 or adhP or BCER98_RS07755 or BCER98_RS09915 or BCER98_RS08485

36. 4-isopropylbenzoate:oxygen 2,3-oxidoreductase
   H+ + NADH + O2 + p-Cumate => cis-2,3-Dihydroxy-2,3-dihydro-p-cumate + NAD+  (cytosol)
   Genes: BCER98_RS04290

37. ATP:5-methyldeoxycytidine-5-phosphate phosphotransferase
   ATP + Deoxy-5-methylcytidylate <=> 5-Methyldeoxycytidine diphosphate + ADP  (cytosol)
   Genes: pyrH

38. 3-Methylsalicylaldehyde: NAD+ Oxidoreductase
   H2O + 2-Hydroxy-3-methylbenzaldehyde + NAD+ <=> 3-Methylsalicylate + 2 H+ + NADH  (cytosol)
   Genes: asd or asd

39. 6-mercaptopurin:oxygen oxidoreductase
   Thiopurine + 2 H2O + 2 O2 => 6-Thiourate + 2 Hydrogen peroxide  (cytosol)
   Genes: BCER98_RS11460

40. 1-Naphthaldehyde: NAD+ Oxidoreductase
   1-Naphthaldehyde + H2O + NAD+ <=> alpha-Naphthoic acid + 2 H+ + NADH  (cytosol)
   Genes: asd or asd

41. 1-Naphthoate Reductase
   alpha-Naphthoic acid + H+ + NADH + O2 => cis-1,2-Dihydroxy-1,2-dihydro-8-carboxynaphthalene + NAD+  (cytosol)
   Genes: BCER98_RS04290

42. 2-Naphthaldehyde: NAD+ Oxidoreductase
   2-Naphthaldehyde + H2O + NAD+ <=> beta-Naphthoic acid + 2 H+ + NADH  (cytosol)
   Genes: asd or asd

43. o-Toluate Reductase
   2-Methylbenzoic acid + H+ + NADH + O2 => 1,2-Dihydroxy-6-methylcyclohexa-3,5-dienecarboxylate + NAD+  (cytosol)
   Genes: BCER98_RS04290

44. Penicillin hydrolase
   H2O + Penicillin <=> H+ + Penicilloic acid  (cytosol)
   Genes: BCER98_RS08535 or BCER98_RS10055

45. Penicillin G Hydrolase
   H2O + Penicillin G => Benzylpenicilloic acid + H+  (cytosol)
   Genes: BCER98_RS10055 or BCER98_RS08535

46. Paraoxon Hydrolase
   H2O + Paraoxon <=> 4-nitrophenolate + Diethylphosphoric acid + H+  (cytosol)
   Genes: phnX or phnX

47. Parathion Hydrolase
   H2O + Parathion <=> 4-nitrophenolate + Diethylthiophosphoric acid + H+  (cytosol)
   Genes: phnX or phnX

48. 2-phenyl-1,3-propanediol monocarbamate:NAD+ oxidoreductase
   2-Phenyl-1,3-propanediol monocarbamate + NAD+ <=> 3-Carbamoyl-2-phenylpropionaldehyde + H+ + NADH  (cytosol)
   Genes: adhP or BCER98_RS08395 or BCER98_RS07755 or BCER98_RS09915 or BCER98_RS08485

49. ATP:streptomycin 6-phosphotransferase
   ATP + Streptomycin <=> ADP + Streptomycin 6-phosphate  (cytosol)
   Genes: BCER98_RS00100 or BCER98_RS00105

50. Styrene Reductase
   H+ + NADH + O2 + Styrene => NAD+ + Styrene cis-glycol  (cytosol)
   Genes: BCER98_RS04290

51. 1,2,4-Trichlorobenzene Reductase
   H+ + NADH + O2 + Trichlorobenzene A => NAD+ + 3,4,6-Trichloro-cis-1,2-dihydroxycyclohexa-3,5-diene  (cytosol)
   Genes: BCER98_RS04290

52. trans-3-Chloro-2-propene-1-ol:NAD+ oxidoreductase
   NAD+ + trans-3-Chloro-2-propene-1-ol <=> H+ + NADH + trans-3-Chloroallyl aldehyde  (cytosol)
   Genes: BCER98_RS09915 or BCER98_RS07755 or BCER98_RS08485 or adhP or BCER98_RS08395

53. 6-thioinosine 5-monophosphate:NAD+ oxidoreductase
   6-Thioinosine 5-monophosphate + H2O + NAD+ <=> 6-Thioxanthine 5-monophosphate + H+ + NADH  (cytosol)
   Genes: guaB

54. toluene-4-sulfonate,NADH:oxygen oxidoreductase (3,4-hydroxylating, sulfite-forming)
   NADH + O2 + Toluene-4-sulfonate => 4-Methylcatechol + NAD+ + Sulfite  (cytosol)
   Genes: BCER98_RS04290

55. Toluate Reductase
   H+ + NADPH + O2 + Toluate => cis-1,2-Dihydroxy-4-methylcyclohexa-3,5-diene-1-carboxylate + NADP+  (cytosol)
   Genes: BCER98_RS04290

56. ATP:viomycin O-phosphotransferase
   ATP + Viomycin <=> ADP + H+ + O-Phosphoviomycin  (cytosol)
   Genes: BCER98_RS15265 or BCER98_RS01815 or BCER98_RS15265

Genes: adhP, BCER98_RS08395, BCER98_RS08485, BCER98_RS09915, BCER98_RS07755, hmpA, asd, nadB, BCER98_RS01320, BCER98_RS17155, BCER98_RS04290, BCER98_RS15390, BCER98_RS11205, BCER98_RS05015, BCER98_RS10055, BCER98_RS08535, folD, BCER98_RS05105, cysC, purF, BCER98_RS13635, BCER98_RS13740, BCER98_RS02085, BCER98_RS04300, pyrH, BCER98_RS11460, phnX, BCER98_RS00100, BCER98_RS00105, guaB, BCER98_RS15265, BCER98_RS01815